Pyridoxal 5'-phosphate salvage in Bison bison bison

Class: Cofactor metabolism. Proteins placed by automatic annotation (unreviewed entries).

Sub-pathway: pyridoxal 5'-phosphate from pyridoxal
Step 1 of 1: pyridoxal kinase (EC 2.7.1.35). Genes: PDXK (A0A6P3H3P4)
  pyridoxal + ATP = pyridoxal 5'-phosphate + ADP + H(+) [RHEA:10224]
  pyridoxamine + ATP = pyridoxamine 5'-phosphate + ADP + H(+) [RHEA:25104]
  pyridoxine + ATP = pyridoxine 5'-phosphate + ADP + H(+) [RHEA:25108]
Step 1 of 1: pyridoxal kinase (EC 2.7.1.35). Genes: PDXK (A0A6P3GU96)
  pyridoxal + ATP = pyridoxal 5'-phosphate + ADP + H(+) [RHEA:10224]
  pyridoxine + ATP = pyridoxine 5'-phosphate + ADP + H(+) [RHEA:25108]
  pyridoxamine + ATP = pyridoxamine 5'-phosphate + ADP + H(+) [RHEA:25104]

Sub-pathway: pyridoxal 5'-phosphate from pyridoxine 5'-phosphate
Step 1 of 1: pyridoxal 5'-phosphate synthase (EC 1.4.3.5). Genes: PNPO (A0A6P3HP87)
  pyridoxine 5'-phosphate + O2 = pyridoxal 5'-phosphate + H2O2 [RHEA:15149]
  pyridoxamine 5'-phosphate + O2 + H2O = pyridoxal 5'-phosphate + H2O2 + NH4(+) [RHEA:15817]
